Transport reactions in Ailuropoda melanoleuca (part 19 of 20)
Subsystem of 9646 (GEMsforTrophicLevels), a genome-scale metabolic model of Ailuropoda melanoleuca. It holds 4129 reactions and 602 genes.

reaction | equation | compartment | EC | gene rule | PMID
PCHOLAR_HSABCt: Transport of 1-Arachidonoyl-Glycero-3-Phosphocholine | ATP [cytosol] + H2O [cytosol] + 1-Arachidonoyl-Glycero-3-Phosphocholine [cytosol] → ADP [cytosol] + H+ [cytosol] + Pi [cytosol] + 1-Arachidonoyl-Glycero-3-Phosphocholine [extracellular] | several | 3.6.3.44, 3.6.3.1 | ENSAMEG00000001034 or ABCA1 or ATP10A or ATP8B2 or ATP8B1 | 9070263, 11355874, 25947375
PCHOLAR_HSt1e: Transport of 1-Arachidonoyl-Glycero-3-Phosphocholine, Vescicular | 1-Arachidonoyl-Glycero-3-Phosphocholine [extracellular] → 1-Arachidonoyl-Glycero-3-Phosphocholine [cytosol] | several | - | - | 10856719
PCHOLDOC_HSABCt: Transport of 1-Docosahexaenoylglycerophosphocholine | ATP [cytosol] + H2O [cytosol] + 1-Docosahexaenoylglycerophosphocholine [cytosol] → ADP [cytosol] + H+ [cytosol] + Pi [cytosol] + 1-Docosahexaenoylglycerophosphocholine [extracellular] | several | 3.6.3.44, 3.6.3.1 | ENSAMEG00000001034 or ABCA1 or ATP10A or ATP8B2 or ATP8B1 | 9070263, 11355874, 25947375
PCHOLDOC_HSt1e: Transport of 1-Docosahexaenoylglycerophosphocholine, Vescicular | 1-Docosahexaenoylglycerophosphocholine [extracellular] → 1-Docosahexaenoylglycerophosphocholine [cytosol] | several | - | - | 10856719
PCHOLEIC_HSABCt: Transport of 1-Eicosadienoylglycerophosphocholine (Delta 11, 14) | ATP [cytosol] + H2O [cytosol] + 1-Eicosadienoylglycerophosphocholine (Delta 11,14) [cytosol] → ADP [cytosol] + H+ [cytosol] + Pi [cytosol] + 1-Eicosadienoylglycerophosphocholine (Delta 11,14) [extracellular] | several | 3.6.3.44, 3.6.3.1 | ENSAMEG00000001034 or ABCA1 or ATP10A or ATP8B2 or ATP8B1 | 9070263, 11355874, 25947375
PCHOLEIC_HSt1e: Transport of 1-Eicosadienoylglycerophosphocholine (Delta 11, 14), Vescicular | 1-Eicosadienoylglycerophosphocholine (Delta 11,14) [extracellular] → 1-Eicosadienoylglycerophosphocholine (Delta 11,14) [cytosol] | several | - | - | 10856719
PCHOLET_HSABCt: Transport of 1-Eicosatrienoylglycerophosphocholine (Delta 11, 14, 17) | ATP [cytosol] + H2O [cytosol] + 1-Eicosatrienoylglycerophosphocholine (Delta 11, 14, 17) [cytosol] → ADP [cytosol] + H+ [cytosol] + Pi [cytosol] + 1-Eicosatrienoylglycerophosphocholine (Delta 11, 14, 17) [extracellular] | several | 3.6.3.44, 3.6.3.1 | ENSAMEG00000001034 or ABCA1 or ATP10A or ATP8B2 or ATP8B1 | 9070263, 11355874, 25947375
PCHOLET_HSt1e: Transport of 1-Eicosatrienoylglycerophosphocholine (Delta 11, 14, 17), Vescicular | 1-Eicosatrienoylglycerophosphocholine (Delta 11, 14, 17) [extracellular] → 1-Eicosatrienoylglycerophosphocholine (Delta 11, 14, 17) [cytosol] | several | - | - | 10856719
PCHOLHEP_HSABCt: Transport of 1-Heptadecanoylglycerophosphocholine | ATP [cytosol] + H2O [cytosol] + 1-Heptadecanoylglycerophosphocholine [cytosol] → ADP [cytosol] + H+ [cytosol] + Pi [cytosol] + 1-Heptadecanoylglycerophosphocholine [extracellular] | several | 3.6.3.44, 3.6.3.1 | ENSAMEG00000001034 or ABCA1 or ATP10A or ATP8B2 or ATP8B1 | 9070263, 11355874, 25947375
PCHOLHEP_HSt1e: Transport of 1-Heptadecanoylglycerophosphocholine, Vescicular | 1-Heptadecanoylglycerophosphocholine [extracellular] → 1-Heptadecanoylglycerophosphocholine [cytosol] | several | - | - | 10856719
PCHOLLINL_HSABCt: Transport of 1-Linoleoylglycerophosphocholine (Delta 9, 12) | ATP [cytosol] + H2O [cytosol] + 1-Linoleoylglycerophosphocholine (Delta 9,12) [cytosol] → ADP [cytosol] + H+ [cytosol] + Pi [cytosol] + 1-Linoleoylglycerophosphocholine (Delta 9,12) [extracellular] | several | 3.6.3.44, 3.6.3.1 | ENSAMEG00000001034 or ABCA1 or ATP10A or ATP8B2 or ATP8B1 | 9070263, 11355874, 25947375
PCHOLLINL_HSt1e: Transport of 1-Linoleoylglycerophosphocholine (Delta 9, 12), Vescicular | 1-Linoleoylglycerophosphocholine (Delta 9,12) [extracellular] → 1-Linoleoylglycerophosphocholine (Delta 9,12) [cytosol] | several | 3.6.3.44, 3.6.3.1 | - | 10856719
PCHOLMYR_HsABCt: Transport of 1-Myristoylglycerophosphocholine | ATP [cytosol] + H2O [cytosol] + 1-Myristoylglycerophosphocholine [cytosol] → ADP [cytosol] + H+ [cytosol] + Pi [cytosol] + 1-Myristoylglycerophosphocholine [extracellular] | several | 3.6.3.44, 3.6.3.1 | ENSAMEG00000001034 or ABCA1 or ATP10A or ATP8B2 or ATP8B1 | 9070263, 11355874, 25947375
PCHOLMYR_Hst1e: Transport of 1-Myristoylglycerophosphocholine, Vescicular | 1-Myristoylglycerophosphocholine [extracellular] → 1-Myristoylglycerophosphocholine [cytosol] | several | - | - | 10856719
PCHOLN15_HSABCt: Transport of 1-Pentadecanoylglycerophosphocholine, Sn1-Lpc (15:0) | ATP [cytosol] + H2O [cytosol] + 1-Pentadecanoylglycerophosphocholine, Sn1-Lpc (15:0) [cytosol] → ADP [cytosol] + H+ [cytosol] + Pi [cytosol] + 1-Pentadecanoylglycerophosphocholine, Sn1-Lpc (15:0) [extracellular] | several | 3.6.3.44, 3.6.3.1 | ENSAMEG00000001034 or ABCA1 or ATP10A or ATP8B2 or ATP8B1 | 9070263, 11355874, 25947375
PCHOLN15_HSt1e: Transport of 1-Pentadecanoylglycerophosphocholine, Sn1-Lpc (15:0), Vescicular | 1-Pentadecanoylglycerophosphocholine, Sn1-Lpc (15:0) [extracellular] → 1-Pentadecanoylglycerophosphocholine, Sn1-Lpc (15:0) [cytosol] | several | - | - | 10856719
PCHOLN183_HSABCt: Transport of 1-Octadeca-Trienoylglycerophosphocholine, Sn1-Lpc (18:3, Delta 9, 12, 15) | ATP [cytosol] + H2O [cytosol] + 1-Octadeca-Trienoylglycerophosphocholine, Sn1-Lpc (18:3, Delta 9, 12, 15) [cytosol] → ADP [cytosol] + H+ [cytosol] + Pi [cytosol] + 1-Octadeca-Trienoylglycerophosphocholine, Sn1-Lpc (18:3, Delta 9, 12, 15) [extracellular] | several | 3.6.3.44, 3.6.3.1 | ENSAMEG00000001034 or ABCA1 or ATP10A or ATP8B2 or ATP8B1 | 9070263, 11355874, 25947375
PCHOLN183_HSt1e: Transport of 1-Octadeca-Trienoylglycerophosphocholine, Sn1-Lpc (18:3, Delta 9, 12, 15), Vescicular | 1-Octadeca-Trienoylglycerophosphocholine, Sn1-Lpc (18:3, Delta 9, 12, 15) [extracellular] → 1-Octadeca-Trienoylglycerophosphocholine, Sn1-Lpc (18:3, Delta 9, 12, 15) [cytosol] | several | - | - | 10856719
PCHOLN1836_HSABCt: Transport of 1-Octadeca-Trienoylglycerophosphocholine, Sn1-Lpc (18:3, Delta 6, 9, 12) | ATP [cytosol] + H2O [cytosol] + 1-Octadeca-Trienoylglycerophosphocholine, Sn1-Lpc (18:3, Delta 6, 9, 12) [cytosol] → ADP [cytosol] + H+ [cytosol] + Pi [cytosol] + 1-Octadeca-Trienoylglycerophosphocholine, Sn1-Lpc (18:3, Delta 6, 9, 12) [extracellular] | several | 3.6.3.44, 3.6.3.1 | ENSAMEG00000001034 or ABCA1 or ATP10A or ATP8B2 or ATP8B1 | 9070263, 11355874, 25947375
PCHOLN1836_HSt1e: Transport of 1-Octadeca-Trienoylglycerophosphocholine, Sn1-Lpc (18:3, Delta 6, 9, 12), Vescicular | 1-Octadeca-Trienoylglycerophosphocholine, Sn1-Lpc (18:3, Delta 6, 9, 12) [extracellular] → 1-Octadeca-Trienoylglycerophosphocholine, Sn1-Lpc (18:3, Delta 6, 9, 12) [cytosol] | several | - | - | 10856719
PCHOLN19_HSABCt: Transport of 1-NoNADecanoylglycerophosphocholine, Sn1-Lpc (19:0) | ATP [cytosol] + H2O [cytosol] + 1-Nonadecanoylglycerophosphocholine, Sn1-Lpc (19:0) [cytosol] → ADP [cytosol] + H+ [cytosol] + Pi [cytosol] + 1-Nonadecanoylglycerophosphocholine, Sn1-Lpc (19:0) [extracellular] | several | 3.6.3.44, 3.6.3.1 | ENSAMEG00000001034 or ABCA1 or ATP10A or ATP8B2 or ATP8B1 | 9070263, 11355874, 25947375
PCHOLN19_HSt1e: Transport of 1-NoNADecanoylglycerophosphocholine, Sn1-Lpc (19:0), Vescicular | 1-Nonadecanoylglycerophosphocholine, Sn1-Lpc (19:0) [extracellular] → 1-Nonadecanoylglycerophosphocholine, Sn1-Lpc (19:0) [cytosol] | several | 3.6.3.44, 3.6.3.1 | - | 10856719
PCHOLN201_HSABCt: Transport of 1-Eicosenoylglycerophosphocholine (Delta 11) , Sn1-Lpc (20:1) | ATP [cytosol] + H2O [cytosol] + 1-Eicosenoylglycerophosphocholine (Delta 11) ,Sn1-Lpc (20:1) [cytosol] → ADP [cytosol] + H+ [cytosol] + Pi [cytosol] + 1-Eicosenoylglycerophosphocholine (Delta 11) ,Sn1-Lpc (20:1) [extracellular] | several | 3.6.3.44, 3.6.3.1 | ENSAMEG00000001034 or ABCA1 or ATP10A or ATP8B2 or ATP8B1 | 9070263, 11355874, 25947375
PCHOLN201_HSt1e: Transport of 1-Eicosenoylglycerophosphocholine (Delta 11) , Sn1-Lpc (20:1), Vescicular | 1-Eicosenoylglycerophosphocholine (Delta 11) ,Sn1-Lpc (20:1) [extracellular] → 1-Eicosenoylglycerophosphocholine (Delta 11) ,Sn1-Lpc (20:1) [cytosol] | several | 3.6.3.44, 3.6.3.1 | - | 10856719
PCHOLN203_HSABCt: Transport of 1-Dihomo-Linolenoylglycerophosphocholine (20:3, Delta 8, 11, 14), Lysopc A C20:3 | ATP [cytosol] + H2O [cytosol] + 1-Dihomo-Linolenoylglycerophosphocholine (20:3, Delta 8, 11, 14), Lysopc A C20:3 [cytosol] → ADP [cytosol] + H+ [cytosol] + Pi [cytosol] + 1-Dihomo-Linolenoylglycerophosphocholine (20:3, Delta 8, 11, 14), Lysopc A C20:3 [extracellular] | several | 3.6.3.44, 3.6.3.1 | ENSAMEG00000001034 or ABCA1 or ATP10A or ATP8B2 or ATP8B1 | 9070263, 11355874, 25947375
PCHOLN203_HSt1e: Transport of 1-Dihomo-Linolenoylglycerophosphocholine (20:3, Delta 8, 11, 14), Lysopc A C20:3, Vescicular | 1-Dihomo-Linolenoylglycerophosphocholine (20:3, Delta 8, 11, 14), Lysopc A C20:3 [extracellular] → 1-Dihomo-Linolenoylglycerophosphocholine (20:3, Delta 8, 11, 14), Lysopc A C20:3 [cytosol] | several | 3.6.3.44, 3.6.3.1 | - | 10856719
PCHOLN204_HSABCt: Transport of 1-Eicosatetraenoylglycerophosphocholine (Delta 8, 11, 14, 17), Sn1-Lpc (20:4) | ATP [cytosol] + H2O [cytosol] + 1-Eicosatetraenoylglycerophosphocholine (Delta 8, 11, 14, 17), Sn1-Lpc (20:4) [cytosol] → ADP [cytosol] + H+ [cytosol] + Pi [cytosol] + 1-Eicosatetraenoylglycerophosphocholine (Delta 8, 11, 14, 17), Sn1-Lpc (20:4) [extracellular] | several | 3.6.3.44, 3.6.3.1 | ENSAMEG00000001034 or ABCA1 or ATP10A or ATP8B2 or ATP8B1 | 9070263, 11355874, 25947375
PCHOLN204_HSt1e: Transport of 1-Eicosatetraenoylglycerophosphocholine (Delta 8, 11, 14, 17), Sn1-Lpc (20:4), Vescicular | 1-Eicosatetraenoylglycerophosphocholine (Delta 8, 11, 14, 17), Sn1-Lpc (20:4) [extracellular] → 1-Eicosatetraenoylglycerophosphocholine (Delta 8, 11, 14, 17), Sn1-Lpc (20:4) [cytosol] | several | 3.6.3.44, 3.6.3.1 | - | 10856719
PCHOLN205_HSABCt: Transport of 1-Eicosapentenoylglycerophosphocholine (Delta 5, 8, 11, 14, 17), Sn1-Lpc (20:5) | ATP [cytosol] + H2O [cytosol] + 1-Eicosapentenoylglycerophosphocholine (Delta 5, 8, 11, 14, 17), Sn1-Lpc (20:5) [cytosol] → ADP [cytosol] + H+ [cytosol] + Pi [cytosol] + 1-Eicosapentenoylglycerophosphocholine (Delta 5, 8, 11, 14, 17), Sn1-Lpc (20:5) [extracellular] | several | 3.6.3.44, 3.6.3.1 | ENSAMEG00000001034 or ABCA1 or ATP10A or ATP8B2 or ATP8B1 | 9070263, 11355874, 25947375
PCHOLN205_HSt1e: Transport of 1-Eicosapentenoylglycerophosphocholine (Delta 5, 8, 11, 14, 17), Sn1-Lpc (20:5), Vescicular | 1-Eicosapentenoylglycerophosphocholine (Delta 5, 8, 11, 14, 17), Sn1-Lpc (20:5) [extracellular] → 1-Eicosapentenoylglycerophosphocholine (Delta 5, 8, 11, 14, 17), Sn1-Lpc (20:5) [cytosol] | several | 3.6.3.44, 3.6.3.1 | - | 10856719
PCHOLN224_HSABCt: Transport of 1-Docosatetraenoylglycerophosphocholine (Delta 7, 10, 13, 16), Sn1-Lpc (22:4) | ATP [cytosol] + H2O [cytosol] + 1-Docosatetraenoylglycerophosphocholine (Delta 7, 10, 13, 16), Sn1-Lpc (22:4) [cytosol] → ADP [cytosol] + H+ [cytosol] + Pi [cytosol] + 1-Docosatetraenoylglycerophosphocholine (Delta 7, 10, 13, 16), Sn1-Lpc (22:4) [extracellular] | several | 3.6.3.44, 3.6.3.1 | ENSAMEG00000001034 or ABCA1 or ATP10A or ATP8B2 or ATP8B1 | 9070263, 11355874, 25947375
PCHOLN224_HSt1e: Transport of 1-Docosatetraenoylglycerophosphocholine (Delta 7, 10, 13, 16), Sn1-Lpc (22:4), Vescicular | 1-Docosatetraenoylglycerophosphocholine (Delta 7, 10, 13, 16), Sn1-Lpc (22:4) [extracellular] → 1-Docosatetraenoylglycerophosphocholine (Delta 7, 10, 13, 16), Sn1-Lpc (22:4) [cytosol] | several | 3.6.3.44, 3.6.3.1 | - | 10856719
PCHOLN225_HSABCt: Transport of 1-Docosapentenoylglycerophosphocholine (Delta 7, 10, 13, 16, 19), Sn1-Lpc (22:5)-W3 | ATP [cytosol] + H2O [cytosol] + 1-Docosapentenoylglycerophosphocholine (Delta 7, 10, 13, 16, 19), Sn1-Lpc (22:5)-W3 [cytosol] → ADP [cytosol] + H+ [cytosol] + Pi [cytosol] + 1-Docosapentenoylglycerophosphocholine (Delta 7, 10, 13, 16, 19), Sn1-Lpc (22:5)-W3 [extracellular] | several | 3.6.3.44, 3.6.3.1 | ENSAMEG00000001034 or ABCA1 or ATP10A or ATP8B2 or ATP8B1 | 9070263, 11355874, 25947375
PCHOLN225_HSt1e: Transport of 1-Docosapentenoylglycerophosphocholine (Delta 7, 10, 13, 16, 19), Sn1-Lpc (22:5)-W3, Vescicular | 1-Docosapentenoylglycerophosphocholine (Delta 7, 10, 13, 16, 19), Sn1-Lpc (22:5)-W3 [extracellular] → 1-Docosapentenoylglycerophosphocholine (Delta 7, 10, 13, 16, 19), Sn1-Lpc (22:5)-W3 [cytosol] | several | 3.6.3.44, 3.6.3.1 | - | 10856719
PCHOLN2254_HSABCt: Transport of 1-Docosapentenoylglycerophosphocholine (Delta 4, 7, 10, 13, 16), Sn1-Lpc (22:5)-W6 | ATP [cytosol] + H2O [cytosol] + 1-Docosapentenoylglycerophosphocholine (Delta 4, 7, 10, 13, 16), Sn1-Lpc (22:5)-W6 [cytosol] → ADP [cytosol] + H+ [cytosol] + Pi [cytosol] + 1-Docosapentenoylglycerophosphocholine (Delta 4, 7, 10, 13, 16), Sn1-Lpc (22:5)-W6 [extracellular] | several | 3.6.3.44, 3.6.3.1 | ENSAMEG00000001034 or ABCA1 or ATP10A or ATP8B2 or ATP8B1 | 9070263, 11355874, 25947375
PCHOLN2254_HSt1e: Transport of 1-Docosapentenoylglycerophosphocholine (Delta 4, 7, 10, 13, 16), Sn1-Lpc (22:5)-W6, Vescicular | 1-Docosapentenoylglycerophosphocholine (Delta 4, 7, 10, 13, 16), Sn1-Lpc (22:5)-W6 [extracellular] → 1-Docosapentenoylglycerophosphocholine (Delta 4, 7, 10, 13, 16), Sn1-Lpc (22:5)-W6 [cytosol] | several | 3.6.3.44, 3.6.3.1 | - | 10856719
PCHOLN264_HSABCt: Transport of 1-Lignocericylglycerophosphocholine (24:0), Lysopc A C24 | ATP [cytosol] + H2O [cytosol] + 1-Lignocericylglycerophosphocholine (24:0), Lysopc A C24 [cytosol] → ADP [cytosol] + H+ [cytosol] + Pi [cytosol] + 1-Lignocericylglycerophosphocholine (24:0), Lysopc A C24 [extracellular] | several | 3.6.3.44, 3.6.3.1 | ENSAMEG00000001034 or ABCA1 or ATP10A or ATP8B2 or ATP8B1 | 9070263, 11355874, 25947375
PCHOLN264_HSt1e: Transport of 1-Lignocericylglycerophosphocholine (24:0), Lysopc A C24, Vescicular | 1-Lignocericylglycerophosphocholine (24:0), Lysopc A C24 [extracellular] → 1-Lignocericylglycerophosphocholine (24:0), Lysopc A C24 [cytosol] | several | 3.6.3.44, 3.6.3.1 | - | 10856719
PCHOLOLE_HSABCt: Transport of 1-Oleoylglycerophosphocholine (Delta 9) | ATP [cytosol] + H2O [cytosol] + 1-Oleoylglycerophosphocholine (Delta 9) [cytosol] → ADP [cytosol] + H+ [cytosol] + Pi [cytosol] + 1-Oleoylglycerophosphocholine (Delta 9) [extracellular] | several | 3.6.3.44, 3.6.3.1 | ENSAMEG00000001034 or ABCA1 or ATP10A or ATP8B2 or ATP8B1 | 9070263, 11355874, 25947375
PCHOLOLE_HSt1e: Transport of 1-Oleoylglycerophosphocholine (Delta 9), Vescicular | 1-Oleoylglycerophosphocholine (Delta 9) [extracellular] → 1-Oleoylglycerophosphocholine (Delta 9) [cytosol] | several | 3.6.3.44, 3.6.3.1 | - | 10856719
PCHOLPALME-HSABCt: Transport of 1-Palmitoleoylglycerophosphocholine (Delta 9) | ATP [cytosol] + H2O [cytosol] + 1-Palmitoleoylglycerophosphocholine (Delta 9) [cytosol] → ADP [cytosol] + H+ [cytosol] + Pi [cytosol] + 1-Palmitoleoylglycerophosphocholine (Delta 9) [extracellular] | several | 3.6.3.44, 3.6.3.1 | ENSAMEG00000001034 or ABCA1 or ATP10A or ATP8B2 or ATP8B1 | 9070263, 11355874, 25947375
PCHOLPALME-HSt1e: Transport of 1-Palmitoleoylglycerophosphocholine (Delta 9), Vescicular | 1-Palmitoleoylglycerophosphocholine (Delta 9) [extracellular] → 1-Palmitoleoylglycerophosphocholine (Delta 9) [cytosol] | several | 3.6.3.44, 3.6.3.1 | - | 10856719
PCHOLSTE_HSABCt: Transport of 1-Stearoylglycerophosphocholine | ATP [cytosol] + H2O [cytosol] + 1-Stearoylglycerophosphocholine [cytosol] → ADP [cytosol] + H+ [cytosol] + Pi [cytosol] + 1-Stearoylglycerophosphocholine [extracellular] | several | 3.6.3.44, 3.6.3.1 | ENSAMEG00000001034 or ABCA1 or ATP10A or ATP8B2 or ATP8B1 | 9070263, 11355874, 25947375
PCHOLSTE_HSt1e: Transport of 1-Stearoylglycerophosphocholine, Vescicular | 1-Stearoylglycerophosphocholine [extracellular] → 1-Stearoylglycerophosphocholine [cytosol] | several | 3.6.3.44, 3.6.3.1 | - | 10856719
PE12_HSABCt: Transport of 1-Didecanoylglycerophosphoethanolamine (C12:0 Pe) | ATP [cytosol] + H2O [cytosol] + 1-Didecanoylglycerophosphoethanolamine (C12:0 Pe) [cytosol] → ADP [cytosol] + H+ [cytosol] + Pi [cytosol] + 1-Didecanoylglycerophosphoethanolamine (C12:0 Pe) [extracellular] | several | 3.6.3.1 | ATP11A or ATP11C | 25947375
PE12_HSt1e: Transport of 1-Didecanoylglycerophosphoethanolamine (C12:0 Pe), Vescicular | 1-Didecanoylglycerophosphoethanolamine (C12:0 Pe) [extracellular] → 1-Didecanoylglycerophosphoethanolamine (C12:0 Pe) [cytosol] | several | 3.6.3.44, 3.6.3.1 | - | 10856719
Pe13_HSABCt: Transport of 1-Tridecanoylglycerophosphoethanolamine (C13:0 Pe) | ATP [cytosol] + H2O [cytosol] + 1-Tridecanoylglycerophosphoethanolamine (C13:0 Pe) [cytosol] → ADP [cytosol] + H+ [cytosol] + Pi [cytosol] + 1-Tridecanoylglycerophosphoethanolamine (C13:0 Pe) [extracellular] | several | 3.6.3.1 | ATP11A or ATP11C | 25947375
Pe13_HSt1e: Transport of 1-Tridecanoylglycerophosphoethanolamine (C13:0 Pe), Vescicular | 1-Tridecanoylglycerophosphoethanolamine (C13:0 Pe) [extracellular] → 1-Tridecanoylglycerophosphoethanolamine (C13:0 Pe) [cytosol] | several | 3.6.3.44, 3.6.3.1 | - | 10856719
PE14_HSABCt: Transport of 1-Myristoylglycerophosphoethanolamine (C14:0 Pe) | ATP [cytosol] + H2O [cytosol] + 1-Myristoylglycerophosphoethanolamine (C14:0 Pe) [cytosol] → ADP [cytosol] + H+ [cytosol] + Pi [cytosol] + 1-Myristoylglycerophosphoethanolamine (C14:0 Pe) [extracellular] | several | 3.6.3.1 | ATP11A or ATP11C | 25947375
PE14_HSt1e: Transport of 1-Myristoylglycerophosphoethanolamine (C14:0 Pe), Vescicular | 1-Myristoylglycerophosphoethanolamine (C14:0 Pe) [extracellular] → 1-Myristoylglycerophosphoethanolamine (C14:0 Pe) [cytosol] | several | 3.6.3.44, 3.6.3.1 | - | 10856719
PE15_HSABCt: Transport of 1-Pentadecanoylglycerophosphoethanolamine (C15:0 Pe) | ATP [cytosol] + H2O [cytosol] + 1-Pentadecanoylglycerophosphoethanolamine (C15:0 Pe) [cytosol] → ADP [cytosol] + H+ [cytosol] + Pi [cytosol] + 1-Pentadecanoylglycerophosphoethanolamine (C15:0 Pe) [extracellular] | several | 3.6.3.1 | ATP11A or ATP11C | 25947375
PE15_HSt1e: Transport of 1-Pentadecanoylglycerophosphoethanolamine (C15:0 Pe), Vescicular | 1-Pentadecanoylglycerophosphoethanolamine (C15:0 Pe) [extracellular] → 1-Pentadecanoylglycerophosphoethanolamine (C15:0 Pe) [cytosol] | several | 3.6.3.44, 3.6.3.1 | - | 10856719
PE161_HSABCt: Transport of 1-Hexadecenoylglycerophosphoethanolamine (C16:1 Pe, Delta 9) | ATP [cytosol] + H2O [cytosol] + 1-Hexadecenoylglycerophosphoethanolamine (C16:1 Pe, Delta 9) [cytosol] → ADP [cytosol] + H+ [cytosol] + Pi [cytosol] + 1-Hexadecenoylglycerophosphoethanolamine (C16:1 Pe, Delta 9) [extracellular] | several | 3.6.3.1 | ATP11A or ATP11C | 25947375
PE161_HSt1e: Transport of 1-Hexadecenoylglycerophosphoethanolamine (C16:1 Pe, Delta 9), Vescicular | 1-Hexadecenoylglycerophosphoethanolamine (C16:1 Pe, Delta 9) [extracellular] → 1-Hexadecenoylglycerophosphoethanolamine (C16:1 Pe, Delta 9) [cytosol] | several | 3.6.3.44, 3.6.3.1 | - | 10856719
PE17_HSABCt: Transport of 1-Heptadecanoylglycerophosphoethanolamine (C17:0 Pe) | ATP [cytosol] + H2O [cytosol] + 1-Heptadecanoylglycerophosphoethanolamine (C17:0 Pe) [cytosol] → ADP [cytosol] + H+ [cytosol] + Pi [cytosol] + 1-Heptadecanoylglycerophosphoethanolamine (C17:0 Pe) [extracellular] | several | 3.6.3.1 | ATP11A or ATP11C | 25947375
PE17_HSt1e: Transport of 1-Heptadecanoylglycerophosphoethanolamine (C17:0 Pe), Vescicular | 1-Heptadecanoylglycerophosphoethanolamine (C17:0 Pe) [extracellular] → 1-Heptadecanoylglycerophosphoethanolamine (C17:0 Pe) [cytosol] | several | 3.6.3.44, 3.6.3.1 | - | 10856719
PE203_HSABCt: 1-Eicosatrienoylglycerophosphoethanolamine (Delta 11, 14, 17), Lpe (20:3) | ATP [cytosol] + H2O [cytosol] + 1-Eicosatrienoylglycerophosphoethanolamine (Delta 11, 14, 17), Lpe (20:3) [cytosol] → ADP [cytosol] + H+ [cytosol] + Pi [cytosol] + 1-Eicosatrienoylglycerophosphoethanolamine (Delta 11, 14, 17), Lpe (20:3) [extracellular] | several | 3.6.3.1 | ATP11A or ATP11C | 25947375
PE203_HSt1e: 1-Eicosatrienoylglycerophosphoethanolamine (Delta 11, 14, 17), Lpe (20:3), Vescicular | 1-Eicosatrienoylglycerophosphoethanolamine (Delta 11, 14, 17), Lpe (20:3) [extracellular] → 1-Eicosatrienoylglycerophosphoethanolamine (Delta 11, 14, 17), Lpe (20:3) [cytosol] | several | 3.6.3.44, 3.6.3.1 | - | 10856719
PE226_HSABCt: Transport of 1-Docosahexenoylglyceroethanolamine (Delta 4, 7, 10, 13, 16, 19), Lpe (22:6) | ATP [cytosol] + H2O [cytosol] + 1-Docosahexenoylglyceroethanolamine (Delta 4, 7, 10, 13, 16, 19), Lpe (22:6) [cytosol] → ADP [cytosol] + H+ [cytosol] + Pi [cytosol] + 1-Docosahexenoylglyceroethanolamine (Delta 4, 7, 10, 13, 16, 19), Lpe (22:6) [extracellular] | several | 3.6.3.1 | ATP11A or ATP11C | 25947375
PE226_HSt1e: Transport of 1-Docosahexenoylglyceroethanolamine (Delta 4, 7, 10, 13, 16, 19), Lpe (22:6), Vescicular | 1-Docosahexenoylglyceroethanolamine (Delta 4, 7, 10, 13, 16, 19), Lpe (22:6) [extracellular] → 1-Docosahexenoylglyceroethanolamine (Delta 4, 7, 10, 13, 16, 19), Lpe (22:6) [cytosol] | several | 3.6.3.44, 3.6.3.1 | - | 10856719
PE2LINL_HSABCt: Transport of 2-Linoleoylglycerophosphoethanolamine | ATP [cytosol] + H2O [cytosol] + 2-Linoleoylglycerophosphoethanolamine [cytosol] → ADP [cytosol] + H+ [cytosol] + Pi [cytosol] + 2-Linoleoylglycerophosphoethanolamine [extracellular] | several | 3.6.3.1 | ATP11A or ATP11C | 25947375
PE2LINL_HSt1e: Transport of 2-Linoleoylglycerophosphoethanolamine, Vescicular | 2-Linoleoylglycerophosphoethanolamine [extracellular] → 2-Linoleoylglycerophosphoethanolamine [cytosol] | several | 3.6.3.44, 3.6.3.1 | - | 10856719
PEAR_HSABCt: Transport of 1-Arachidonoyl-Sn-Glycero-3-Phosphoethanolamine | ATP [cytosol] + H2O [cytosol] + 1-Arachidonoyl-Sn-Glycero-3-Phosphoethanolamine [cytosol] → ADP [cytosol] + H+ [cytosol] + Pi [cytosol] + 1-Arachidonoyl-Sn-Glycero-3-Phosphoethanolamine [extracellular] | several | 3.6.3.1 | ATP11A or ATP11C | 25947375
PEAR_HSt1e: Transport of 1-Arachidonoyl-Sn-Glycero-3-Phosphoethanolamine, Vescicular | 1-Arachidonoyl-Sn-Glycero-3-Phosphoethanolamine [extracellular] → 1-Arachidonoyl-Sn-Glycero-3-Phosphoethanolamine [cytosol] | several | 3.6.3.44, 3.6.3.1 | - | 10856719
PEDH203_HSABCt: Transport of 1-Dihomo-Linolenoylglycerophosphoethanolamine (20:3, Delta 8, 11, 14) | ATP [cytosol] + H2O [cytosol] + 1-Dihomo-Linolenoylglycerophosphoethanolamine (20:3, Delta 8, 11, 14) [cytosol] → ADP [cytosol] + H+ [cytosol] + Pi [cytosol] + 1-Dihomo-Linolenoylglycerophosphoethanolamine (20:3, Delta 8, 11, 14) [extracellular] | several | 3.6.3.1 | ATP11A or ATP11C | 25947375
PEDH203_HSt1e: Transport of 1-Dihomo-Linolenoylglycerophosphoethanolamine (20:3, Delta 8, 11, 14), Vescicular | 1-Dihomo-Linolenoylglycerophosphoethanolamine (20:3, Delta 8, 11, 14) [extracellular] → 1-Dihomo-Linolenoylglycerophosphoethanolamine (20:3, Delta 8, 11, 14) [cytosol] | several | 3.6.3.44, 3.6.3.1 | - | 10856719
PELINL_HSABCt: Transport of 1-Linoleoylglycerophosphoethanolamine (Delta 9, 12) | ATP [cytosol] + H2O [cytosol] + 1-Linoleoylglycerophosphoethanolamine (Delta 9,12) [cytosol] → ADP [cytosol] + H+ [cytosol] + Pi [cytosol] + 1-Linoleoylglycerophosphoethanolamine (Delta 9,12) [extracellular] | several | 3.6.3.1 | ATP11A or ATP11C | 25947375
PELINL_HSt1e: Transport of 1-Linoleoylglycerophosphoethanolamine (Delta 9, 12), Vescicular | 1-Linoleoylglycerophosphoethanolamine (Delta 9,12) [extracellular] → 1-Linoleoylglycerophosphoethanolamine (Delta 9,12) [cytosol] | several | 3.6.3.44, 3.6.3.1 | - | 10856719
PELPALM_HSABCt: Transport of 1-Palmitoylglycerophosphoethanolamine | ATP [cytosol] + H2O [cytosol] + 1-Palmitoylglycerophosphoethanolamine [cytosol] → ADP [cytosol] + H+ [cytosol] + Pi [cytosol] + 1-Palmitoylglycerophosphoethanolamine [extracellular] | several | 3.6.3.1 | ATP11A or ATP11C | 25947375
PELPALM_HSt1e: Transport of 1-Palmitoylglycerophosphoethanolamine, Vescicular | 1-Palmitoylglycerophosphoethanolamine [extracellular] → 1-Palmitoylglycerophosphoethanolamine [cytosol] | several | 3.6.3.1 | - | 10856719
PEOLE_HSABCt: Transport of 1-Oleoylglycerophosphoethanolamine (Delta 9) | ATP [cytosol] + H2O [cytosol] + 1-Oleoylglycerophosphoethanolamine (Delta 9) [cytosol] → ADP [cytosol] + H+ [cytosol] + Pi [cytosol] + 1-Oleoylglycerophosphoethanolamine (Delta 9) [extracellular] | several | 3.6.3.1 | ATP11A or ATP11C | 25947375
PEOLE_HSt1e: Transport of 1-Oleoylglycerophosphoethanolamine (Delta 9), Vescicular | 1-Oleoylglycerophosphoethanolamine (Delta 9) [extracellular] → 1-Oleoylglycerophosphoethanolamine (Delta 9) [cytosol] | several | 3.6.3.1 | - | 10856719
PEPALM_HSASBCt: Transport of 1-Palmitoylglycerophosphocholine | ATP [cytosol] + H2O [cytosol] + 1-Palmitoylglycerophosphocholine [cytosol] → ADP [cytosol] + H+ [cytosol] + Pi [cytosol] + 1-Palmitoylglycerophosphocholine [extracellular] | several | 3.6.3.44, 3.6.3.1 | ENSAMEG00000001034 or ABCA1 or ATP10A or ATP8B2 or ATP8B1 | 9070263, 11355874, 25947375
PEPALM_HSt1e: Transport of 1-Palmitoylglycerophosphocholine, Vescicular | 1-Palmitoylglycerophosphocholine [extracellular] → 1-Palmitoylglycerophosphocholine [cytosol] | several | 3.6.3.44, 3.6.3.1 | - | 10856719
PESTE_HSABCt: Transport of 1-Stearoylglycerophosphoethanolamine | ATP [cytosol] + H2O [cytosol] + 1-Stearoylglycerophosphoethanolamine [cytosol] → ADP [cytosol] + H+ [cytosol] + Pi [cytosol] + 1-Stearoylglycerophosphoethanolamine [extracellular] | several | 3.6.3.1 | ATP11A or ATP11C | 25947375
PESTE_HSt1e: Transport of 1-Stearoylglycerophosphoethanolamine, Vescicular | 1-Stearoylglycerophosphoethanolamine [extracellular] → 1-Stearoylglycerophosphoethanolamine [cytosol] | several | 3.6.3.1 | - | 10856719
SPHMYLN180241_hs_SECt: Transport of Sphingomyelin (D18:0/24:1) | Sm (D18:0/24:1), Sphingomyelin [cytosol] → Sm (D18:0/24:1), Sphingomyelin [extracellular] | several | - | - | -
SPHMYLN180241_hs_t1: Transport of Sphingomyelin (D18:0/24:1) Vescicular Transport | Sm (D18:0/24:1), Sphingomyelin [extracellular] → Sm (D18:0/24:1), Sphingomyelin [cytosol] | several | 3.6.3.1 | - | 11581500, 10856719
SPHMYLN180241_hs_ATPt: Transport of Sphingomyelin (D18:0/24:1), Active Transport | ATP [cytosol] + H2O [cytosol] + Sm (D18:0/24:1), Sphingomyelin [cytosol] → ADP [cytosol] + H+ [cytosol] + Pi [cytosol] + Sm (D18:0/24:1), Sphingomyelin [extracellular] | several | 3.6.3.44 | ABCC1 | -
SPHMYLN18114_hs_SECt: Transport of Sphingomyelin (D18:1/14:0) | Sm (D18:1/14:0), Sphingomyelin [cytosol] → Sm (D18:1/14:0), Sphingomyelin [extracellular] | several | - | - | -
SPHMYLN18114_hs_t1: Transport of Sphingomyelin (D18:1/14:0), Vescicular Transport | Sm (D18:1/14:0), Sphingomyelin [extracellular] → Sm (D18:1/14:0), Sphingomyelin [cytosol] | several | 3.6.3.1 | - | 11581500, 10856719
SPHMYLN18114_hs_ATPt: Transport of Sphingomyelin (D18:1/14:0), Active Transport | ATP [cytosol] + H2O [cytosol] + Sm (D18:1/14:0), Sphingomyelin [cytosol] → ADP [cytosol] + H+ [cytosol] + Pi [cytosol] + Sm (D18:1/14:0), Sphingomyelin [extracellular] | several | 3.6.3.44 | ABCC1 | -
SPHMYLN18115_hs_SECt: Transport of Sphingomyelin (D18:1/15:0) | Sm (D18:1/15:0), Sphingomyelin [cytosol] → Sm (D18:1/15:0), Sphingomyelin [extracellular] | several | - | - | -
SPHMYLN18115_hs_t1: Transport of Sphingomyelin (D18:1/15:0), Vescicular Transport | Sm (D18:1/15:0), Sphingomyelin [extracellular] → Sm (D18:1/15:0), Sphingomyelin [cytosol] | several | 3.6.3.1 | - | 11581500, 10856719
SPHMYLN18115_hs_ATPt: Transport of Sphingomyelin (D18:1/15:0), Active Transport | ATP [cytosol] + H2O [cytosol] + Sm (D18:1/15:0), Sphingomyelin [cytosol] → ADP [cytosol] + H+ [cytosol] + Pi [cytosol] + Sm (D18:1/15:0), Sphingomyelin [extracellular] | several | 3.6.3.44 | ABCC1 | -
SPHMYLN18116_hs_SECt: Transport of Sphingomyelin (D18:1/16:0) | Sm (D18:1/16:0), Sphingomyelin [cytosol] → Sm (D18:1/16:0), Sphingomyelin [extracellular] | several | - | - | -
SPHMYLN18116_hs_t1: Transport of Sphingomyelin (D18:1/16:0), Vescicular Transport | Sm (D18:1/16:0), Sphingomyelin [extracellular] → Sm (D18:1/16:0), Sphingomyelin [cytosol] | several | 3.6.3.1 | - | 11581500, 10856719
SPHMYLN18116_hs_ATPt: Transport of Sphingomyelin (D18:1/16:0), Active Transport | ATP [cytosol] + H2O [cytosol] + Sm (D18:1/16:0), Sphingomyelin [cytosol] → ADP [cytosol] + H+ [cytosol] + Pi [cytosol] + Sm (D18:1/16:0), Sphingomyelin [extracellular] | several | 3.6.3.44 | ABCC1 | -
SPHMYLN181161_hs_SECt: Transport of Sphingomyelin (D18:1/16:1) | Sm (D18:1/16:1), Sphingomyelin [cytosol] → Sm (D18:1/16:1), Sphingomyelin [extracellular] | several | - | - | -
SPHMYLN181161_hs_t1: Transport of Sphingomyelin (D18:1/16:1), Vescicular Transport | Sm (D18:1/16:1), Sphingomyelin [extracellular] → Sm (D18:1/16:1), Sphingomyelin [cytosol] | several | 3.6.3.1 | - | 11581500, 10856719
SPHMYLN181161_hs_ATPt: Transport of Sphingomyelin (D18:1/16:1), Active Transport | ATP [cytosol] + H2O [cytosol] + Sm (D18:1/16:1), Sphingomyelin [cytosol] → ADP [cytosol] + H+ [cytosol] + Pi [cytosol] + Sm (D18:1/16:1), Sphingomyelin [extracellular] | several | 3.6.3.44 | ABCC1 | -
SPHMYLN18117_hs_SECt: Transport of Sphingomyelin (D18:1/17:0) | Sm (D18:1/17:0), Sphingomyelin [cytosol] → Sm (D18:1/17:0), Sphingomyelin [extracellular] | several | 2.3.1.13 | - | -
SPHMYLN18117_hs_t1: Transport of Sphingomyelin (D18:1/17:0), Vescicular | Sm (D18:1/17:0), Sphingomyelin [extracellular] → Sm (D18:1/17:0), Sphingomyelin [cytosol] | several | 3.6.3.1 | - | 11581500, 10856719
SPHMYLN18117_hs_ATPt: Transport of Sphingomyelin (D18:1/17:0), Active | ATP [cytosol] + H2O [cytosol] + Sm (D18:1/17:0), Sphingomyelin [cytosol] → ADP [cytosol] + H+ [cytosol] + Pi [cytosol] + Sm (D18:1/17:0), Sphingomyelin [extracellular] | several | 3.6.3.44 | ABCC1 | -
SPHMYLN18118_hs_SECt: Transport of Sphingomyelin (D18:1/18:0) | Sm (D18:1/18:0), Sphingomyelin [cytosol] → Sm (D18:1/18:0), Sphingomyelin [extracellular] | several | - | - | -
SPHMYLN18118_hs_t1: Transport of Sphingomyelin (D18:1/18:0), Vescicular | Sm (D18:1/18:0), Sphingomyelin [extracellular] → Sm (D18:1/18:0), Sphingomyelin [cytosol] | several | - | - | 11581500, 10856719
SPHMYLN18118_hs_ATPt: Transport of Sphingomyelin (D18:1/18:0), Active | ATP [cytosol] + H2O [cytosol] + Sm (D18:1/18:0), Sphingomyelin [cytosol] → ADP [cytosol] + H+ [cytosol] + Pi [cytosol] + Sm (D18:1/18:0), Sphingomyelin [extracellular] | several | 3.6.3.44 | ABCC1 | -
SPHMYLN181181_hs_SECt: Transport of Sphingomyelin (D18:1/18:1) | Sm (D18:1/18:1), Sphingomyelin [cytosol] → Sm (D18:1/18:1), Sphingomyelin [extracellular] | several | - | - | -
SPHMYLN181181_hs_t1: Transport of Sphingomyelin (D18:1/18:1), Vescicular | Sm (D18:1/18:1), Sphingomyelin [extracellular] → Sm (D18:1/18:1), Sphingomyelin [cytosol] | several | - | - | 11581500, 10856719
SPHMYLN181181_hs_ATPt: Transport of Sphingomyelin (D18:1/18:1), Active | ATP [cytosol] + H2O [cytosol] + Sm (D18:1/18:1), Sphingomyelin [cytosol] → ADP [cytosol] + H+ [cytosol] + Pi [cytosol] + Sm (D18:1/18:1), Sphingomyelin [extracellular] | several | 3.6.3.44 | ABCC1 | -
SPHMYLN18120_hs_SECt: Transport of Sphingomyelin (D18:1/20:0) | Sm (D18:1/20:0), Sphingomyelin [cytosol] → Sm (D18:1/20:0), Sphingomyelin [extracellular] | several | - | - | -
SPHMYLN18120_hs_t1: Transport of Sphingomyelin (D18:1/20:0), Vescicular | Sm (D18:1/20:0), Sphingomyelin [extracellular] → Sm (D18:1/20:0), Sphingomyelin [cytosol] | several | - | - | 11581500, 10856719
SPHMYLN18120_hs_ATPt: Transport of Sphingomyelin (D18:1/20:0), Active | ATP [cytosol] + H2O [cytosol] + Sm (D18:1/20:0), Sphingomyelin [cytosol] → ADP [cytosol] + H+ [cytosol] + Pi [cytosol] + Sm (D18:1/20:0), Sphingomyelin [extracellular] | several | 3.6.3.44 | ABCC1 | -
SPHMYLN181201_hs_SECt: Transport of Sphingomyelin (D18:1/20:1) | Sm (D18:1/20:1), Sphingomyelin [cytosol] → Sm (D18:1/20:1), Sphingomyelin [extracellular] | several | - | - | -
SPHMYLN181201_hs_t1: Transport of Sphingomyelin (D18:1/20:1), Vescicular | Sm (D18:1/20:1), Sphingomyelin [extracellular] → Sm (D18:1/20:1), Sphingomyelin [cytosol] | several | - | - | 11581500, 10856719
SPHMYLN181201_hs_ATPt: Transport of Sphingomyelin (D18:1/20:1), Active | ATP [cytosol] + H2O [cytosol] + Sm (D18:1/20:1), Sphingomyelin [cytosol] → ADP [cytosol] + H+ [cytosol] + Pi [cytosol] + Sm (D18:1/20:1), Sphingomyelin [extracellular] | several | 3.6.3.44 | ABCC1 | -
SPHMYLN18121_hs_SECt: Transport of Sphingomyelin (D18:1/21:0) | Sm (D18:1/21:0), Sphingomyelin [cytosol] → Sm (D18:1/21:0), Sphingomyelin [extracellular] | several | - | - | -
SPHMYLN18121_hs_t1: Transport of Sphingomyelin (D18:1/21:0), Vescicular | Sm (D18:1/21:0), Sphingomyelin [extracellular] → Sm (D18:1/21:0), Sphingomyelin [cytosol] | several | - | - | 11581500, 10856719
SPHMYLN18121_hs_ATPt: Transport of Sphingomyelin (D18:1/21:0), Active | ATP [cytosol] + H2O [cytosol] + Sm (D18:1/21:0), Sphingomyelin [cytosol] → ADP [cytosol] + H+ [cytosol] + Pi [cytosol] + Sm (D18:1/21:0), Sphingomyelin [extracellular] | several | 3.6.3.44 | ABCC1 | -
SPHMYLN18122_hs_SECt: Transport of Sphingomyelin (D18:1/22:0) | Sm (D18:1/22:0), Sphingomyelin [cytosol] → Sm (D18:1/22:0), Sphingomyelin [extracellular] | several | - | - | -
SPHMYLN18122_hs_t1: Transport of Sphingomyelin (D18:1/22:0), Vescicular Transport | Sm (D18:1/22:0), Sphingomyelin [extracellular] → Sm (D18:1/22:0), Sphingomyelin [cytosol] | several | - | - | 11581500, 10856719
SPHMYLN18122_hs_ATPt: Transport of Sphingomyelin (D18:1/22:0), Active Transport | ATP [cytosol] + H2O [cytosol] + Sm (D18:1/22:0), Sphingomyelin [cytosol] → ADP [cytosol] + H+ [cytosol] + Pi [cytosol] + Sm (D18:1/22:0), Sphingomyelin [extracellular] | several | 3.6.3.44 | ABCC1 | -
SPHMYLN181221_hs_SECt: Transport of Sphingomyelin (D18:1/22:1) | Sm (D18:1/22:1), Sphingomyelin [cytosol] → Sm (D18:1/22:1), Sphingomyelin [extracellular] | several | 2.3.1.13 | - | -
SPHMYLN181221_hs_t1: Transport of Sphingomyelin (D18:1/22:1), Vescicular | Sm (D18:1/22:1), Sphingomyelin [extracellular] → Sm (D18:1/22:1), Sphingomyelin [cytosol] | several | - | - | 11581500, 10856719
SPHMYLN181221_hs_ATPt: Transport of Sphingomyelin (D18:1/22:1), Active | ATP [cytosol] + H2O [cytosol] + Sm (D18:1/22:1), Sphingomyelin [cytosol] → ADP [cytosol] + H+ [cytosol] + Pi [cytosol] + Sm (D18:1/22:1), Sphingomyelin [extracellular] | several | 3.6.3.44 | ABCC1 | -
SPHMYLN18123_hs_SECt: Transport of Sphingomyelin (D18:1/23:0) | Sm (D18:1/23:0), Sphingomyelin [cytosol] → Sm (D18:1/23:0), Sphingomyelin [extracellular] | several | - | - | -
SPHMYLN18123_hs_t1: Transport of Sphingomyelin (D18:1/23:0), Vescicular | Sm (D18:1/23:0), Sphingomyelin [extracellular] → Sm (D18:1/23:0), Sphingomyelin [cytosol] | several | - | - | 11581500, 10856719
SPHMYLN18123_hs_ATPt: Transport of Sphingomyelin (D18:1/23:0), Active | ATP [cytosol] + H2O [cytosol] + Sm (D18:1/23:0), Sphingomyelin [cytosol] → ADP [cytosol] + H+ [cytosol] + Pi [cytosol] + Sm (D18:1/23:0), Sphingomyelin [extracellular] | several | 3.6.3.44 | ABCC1 | -
SPHMYLN1824_hs_SECt: Transport of Sphingomyelin (D18:0/24:0) | Sm (D18:0/24:0), Sphingomyelin [cytosol] → Sm (D18:0/24:0), Sphingomyelin [extracellular] | several | - | - | -
SPHMYLN1824_hs_t1: Transport of Sphingomyelin (D18:0/24:0), Vescicular Transport | Sm (D18:0/24:0), Sphingomyelin [extracellular] → Sm (D18:0/24:0), Sphingomyelin [cytosol] | several | - | - | 11581500, 10856719
SPHMYLN1824_hs_ATPt: Transport of Sphingomyelin (D18:0/24:0), Active Transport | ATP [cytosol] + H2O [cytosol] + Sm (D18:0/24:0), Sphingomyelin [cytosol] → ADP [cytosol] + H+ [cytosol] + Pi [cytosol] + Sm (D18:0/24:0), Sphingomyelin [extracellular] | several | 3.6.3.44 | ABCC1 | -
SPHMYLN1825_hs_SECt: Transport of Sphingomyelin (D18:0/25:0) | Sm (D18:0/25:0), Sphingomyelin [cytosol] → Sm (D18:0/25:0), Sphingomyelin [extracellular] | several | - | - | -
SPHMYLN1825_hs_t1: Transport of Sphingomyelin (D18:0/25:0), Vescicular Transport | Sm (D18:0/25:0), Sphingomyelin [extracellular] → Sm (D18:0/25:0), Sphingomyelin [cytosol] | several | - | - | 11581500, 10856719
SPHMYLN1825_hs_ATPt: Transport of Sphingomyelin (D18:0/25:0), Active Transport | ATP [cytosol] + H2O [cytosol] + Sm (D18:0/25:0), Sphingomyelin [cytosol] → ADP [cytosol] + H+ [cytosol] + Pi [cytosol] + Sm (D18:0/25:0), Sphingomyelin [extracellular] | several | 3.6.3.44 | ABCC1 | -
2HXIC_Lt1e: Transport of 2-Hydroxy-Isocaproate, Extracellular, Uptake | 2-Hydroxy-Isocaproate [extracellular] → 2-Hydroxy-Isocaproate [cytosol] | several | 3.6.3.44 | - | -
2HXIC_Lt2e: Transport of 2-Hydroxy-Isocaproate, Extracellular, Secretion | 2-Hydroxy-Isocaproate [cytosol] → 2-Hydroxy-Isocaproate [extracellular] | several | - | - | -
MMAt2e: Facilitated Diffusion via Aquaporin into Extracellular Space | methylamine [cytosol] ⇌ methylamine [extracellular] | several | 3.6.3.44 | AQP8 | 15948717
MMAte: Transport via Proton Antiport (Ammonium Transporter Rh Type C Or Type B) into Extracellular Space | H+ [cytosol] + methylamine [extracellular] ⇌ H+ [extracellular] + methylamine [cytosol] | several | - | RHCG or RHBG | -
HDD2CRNte2: Uptake via Octn2 Transporter into Extracellular Space | Na+ [extracellular] + hexadecenoylcarnitine(9) [extracellular] → hexadecenoylcarnitine(9) [cytosol] + Na+ [cytosol] | several | - | SLC1A5 or SLC22A5 | 9685390, 11306651
HDD2CRNte: Passive Diffusion into Extracellular Space | hexadecenoylcarnitine(9) [cytosol] ⇌ hexadecenoylcarnitine(9) [extracellular] | several | - | - | 26037250
1A25DHVITD3te: Transport As Vitamin D | calcitriol [extracellular] → calcitriol [cytosol] | several | - | SCARB1 or CD36 or NPC1L1 | -
1A25DHVITD3t2e: Assumed Passive Diffusion into Extracellular Space | calcitriol [cytosol] → calcitriol [extracellular] | several | - | - | -
HC00005te: Transport of Apo B, Extracellular | apoB100 [cytosol] → apoB100 [extracellular] | several | - | - | -
HC00005t1e: Transport of Apo B, Extracellular | apoB100 [extracellular] → apoB100 [cytosol] | several | - | - | -
HC00006te: Transport of Apo C1, Extracellular | apoC1 [cytosol] → apoC1 [extracellular] | several | - | - | -